Lipoprotein biosynthesis (N-acyl transfer) in Granulicella sibirica

Class: Protein modification. Proteins placed by automatic annotation (unreviewed entries).

Member: apolipoprotein N-acyltransferase (EC 2.3.1.269). Genes: lnt (GRAN_2522, A0A4Q0SX20)
  N-terminal S-1,2-diacyl-sn-glyceryl-L-cysteinyl-[lipoprotein] + a glycerophospholipid = N-acyl-S-1,2-diacyl-sn-glyceryl-L-cysteinyl-[lipoprotein] + a 2-acyl-sn-glycero-3-phospholipid + H(+) [RHEA:48228]
